Exchange and demand reactions in unclassified Alistipes (metagenomic species pangenome msp_0417)
Subsystem of Gut microbiome atlas model msp_0417, a genome-scale metabolic model of unclassified Alistipes (metagenomic species pangenome msp_0417). It holds 137 reactions.

Boundary reactions, boundary, both ways: Cl-; Cu2+; Mg; Ca2+; H2O; H2; Fe2+; fe3; L-Alanine; L-Arginine; L-Asparagine; L-Aspartate; L-Cysteine; L-Glutamate; L-Glutamine; L-Histidine; L-Isoleucine; L-Leucine; L-Lysine; L-Methionine; L-Phenylalanine; L-Threonine; L-Tryptophan; L-Tyrosine; L-Valine; Glycine; L-Proline; Mn2+; Co2+; Folate; H+; Zn2+; L-Serine.

Boundary reactions, boundary, enters the system: Sulfate; Phosphate; D-Glucose; Adenosine; AMP; Deoxyadenosine; Deoxycytidine; D-Ribose; Heme; HYXN; Inosine; LACT; L-Arabinose; Maltose; Niacin; Pyridoxal; Riboflavin; Sucrose; Thymidine; Thyminose; Uracil; Uridine; PAN; D-Fructose; D-Mannose; beta D-Galactose; Starch; Melibiose.

Boundary reactions, boundary, closed by default: NH3; Nitrite; O2; Amylotriose; BIOT; Cytidine; Cytosine; D-Alanine; Deoxyguanosine; Deoxyinosine; Deoxyuridine; D-Serine; GLUM; Glycerol; GSH; Guanine; Homocysteine; L-Inositol; PPi; XAN; 5'-Deoxyadenosine; Calomide; Carnosine; Cbl; Cys-Gly; Glycolaldehyde; Maltohexaose; Methanol; N-Acetyl-D-glucosamine; Putrescine; Sorbitol; Spermidine; Taurine; Thiamin; TRHL; Adenine; Nicotinamide; D-Glutamate; Nitrate; N-Acetyl-D-mannosamine; Siroheme; Selenate; Menaquinone 7; 2-Demethylmenaquinone 8; Menaquinone 8; Ubiquinone-8; ABEE; Neu5Ac; Nicotinamide ribonucleotide; 1,2-Diacyl-sn-glycerol dioctadecanoyl; Cholesterol; L-Fucose; Arabinan; Amylose; Melitose; H2O2; Sulfite.

Boundary reactions, boundary, leaves the system: Biomass; Butyrate; D-Lactate; Formate; L-Lactate; Propionate; CO2; Acetate; Succinate; (S,S)-2,3-Butanediol; BDOH; H2S; Acetaldehyde; Choline; Acetoacetate; Formaldehyde; Fumarate; indol; Isovaleric acid.